DNA replication in Pyrococcus horikoshii OT3

Class: Genetic information processing. Proteins placed by automatic annotation (unreviewed entries).

Member: ribonucleoside-diphosphate reductase (EC 1.17.4.1). Genes: PH0363 (O58101)
  a 2'-deoxyribonucleoside 5'-diphosphate + [thioredoxin]-disulfide + H2O = a ribonucleoside 5'-diphosphate + [thioredoxin]-dithiol [RHEA:23252]
